MapMan bin: DNA damage response > nucleotide excision repair (NER) > transcription-coupled nucleotide excision repair (TC-NER) > DNA repair protein (CSB/ERCC6)
Species: Daucus carota
Database: MapMan bin assignment (PLAZA 5.0)
Identifier: 14.6.2.2
Parent bin: DNA damage response > nucleotide excision repair (NER) > transcription-coupled nucleotide excision repair (TC-NER)

Genes assigned to this bin (1):
- DCAR_018495
